Organism: Clostridium chromiireducens. Proteins placed by automatic annotation (unreviewed entries).

Sub-pathway: phosphatidylethanolamine from CDP-diacylglycerol
Step 2 of 2: phosphatidylserine decarboxylase (EC 4.1.1.65). Genes: psd (CLCHR_42810, A0A1V4ICR0)
  a 1,2-diacyl-sn-glycero-3-phospho-L-serine + H(+) = a 1,2-diacyl-sn-glycero-3-phosphoethanolamine + CO2 [RHEA:20828]

Pathway: phosphatidylethanolamine biosynthesis (phospholipid metabolism) in Clostridium chromiireducens.
